MapMan bin: RNA processing > RNA homeostasis > mRNA stress granule formation > regulatory protein (AN)
Species: Solanum lycopersicum
Database: MapMan bin assignment (MapMan store resource 539)
Identifier: 16.4.9.7
Parent bin: RNA processing > RNA homeostasis > mRNA stress granule formation

Genes assigned to this bin (1):
- LOC101253532 (C-terminal binding protein AN)
